A KEGG organism pathway
Organism: Polaribacter vadi (Prokaryotes > Bacteria > Bacteroidota > Polaribacter)
The steps and any description are KEGG's general ones. This genome's genes are matched to them by orthology.

Reactions
  3-Hydroxy-3-(4-methylpent-3-en-1-yl)glutaryl-CoA => 7-Methyl-3-oxo-6-octenoyl-CoA. 3-Hydroxy-3-(4-methylpent-3-en-1-yl)glutaryl-CoA <=> 7-Methyl-3-oxo-6-octenoyl-CoA + Acetate (R08090, EC 4.1.3.4). Catalysed by hydroxymethylglutaryl-CoA lyase: LPB03_02620.
  7-Methyl-3-oxo-6-octenoyl-CoA => 5-Methylhex-4-enoyl-CoA. 7-Methyl-3-oxo-6-octenoyl-CoA + CoA <=> 5-Methylhex-4-enoyl-CoA + Acetyl-CoA (R08091, EC 2.3.1.16). Catalysed by acetyl-CoA acyltransferase: LPB03_05520.
  5-Methyl-3-oxo-4-hexenoyl-CoA => 3-Methylcrotonyl-CoA. 5-Methyl-3-oxo-4-hexenoyl-CoA + CoA <=> 3-Methylcrotonyl-CoA + Acetyl-CoA (R08095, EC 2.3.1.16). Catalysed by acetyl-CoA acyltransferase: LPB03_05520.

Compounds on the reference map, across all species
Acetyl-CoA; 2-Methylpropanoyl-CoA; (+)-Camphor; (-)-Camphor; 3-(4-Methylpent-3-en-1-yl)pent-2-enedioyl-CoA; Geranial; Geraniol; Geranoyl-CoA; alpha-Pinene-oxide; 5-Oxo-1,2-campholide; (+)-Bornane-2,5-dione; 3-Methylcrotonyl-CoA; (+)-exo-5-Hydroxycamphor; (Z)-2-Methyl-5-isopropylhexa-2,5-dienal; 3-Hydroxy-3-(4-methylpent-3-en-1-yl)glutaryl-CoA; [(1R)-2,2,3-Trimethyl-5-oxocyclopent-3-enyl]acetyl-CoA; cis-Citral; (R)-(+)-Citronellal; beta-Citronellol; Nerol; alpha-Pinene; Pinocarvone; (S)-(-)-Citronellal; (-)-Citronellol; Myrtenol; Myrtenal; Myrtenic acid; Pinocarveol; trans-2-Methyl-5-isopropylhexa-2,5-dienal; trans-2-Methyl-5-isopropylhexa-2,5-dienoic acid; cis-2-Methyl-5-isopropylhexa-2,5-dienoic acid; trans-2-Methyl-5-isopropylhexa-2,5-dienoyl-CoA; cis-2-Methyl-5-isopropylhexa-2,5-dienoyl-CoA; 3-Hydroxy-2,6-dimethyl-5-methylene-heptanoyl-CoA; 2,6-Dimethyl-5-methylene-3-oxo-heptanoyl-CoA; 3-Isopropylbut-3-enoyl-CoA; 3-Isopropyl-3-butenoic acid; Geranic acid; Citronellate; Citronellyl-CoA; trans-Geranyl-CoA; 7-Methyl-3-oxo-6-octenoyl-CoA; (2E)-5-Methylhexa-2,4-dienoyl-CoA; 3-Hydroxy-5-methylhex-4-enoyl-CoA; 5-Methylhex-4-enoyl-CoA; 5-Methyl-3-oxo-4-hexenoyl-CoA; [(1R)-2,2,3-Trimethyl-5-oxocyclopent-3-enyl]acetate; Bornane-2,6-dione; [(2R)-3,3,4-Trimethyl-6-oxo-3,6-dihydro-1H-pyran-2-yl]acetyl-CoA; (+)-6-exo-Hydroxycamphor; (+)-6-endo-Hydroxycamphor; [(1S)-4-Hydroxy-2,2,3-trimethylcyclopent-3-enyl]acetate; (-)-Bornane-2,5-dione; (-)-5-Oxo-1,2-campholide; (-)-3-exo-Hydroxycamphor

This pathway is Pinene, camphor and geraniol degradation - Polaribacter vadi.
KEGG pathway pob00907
Class: Metabolism > Metabolism of terpenoids and polyketides

Related pathways
  Valine, leucine and isoleucine degradation
